A KEGG organism pathway
Organism: Pseudopropionibacterium propionicum (Prokaryotes > Bacteria > Actinomycetota > Arachnia)
The steps and any description are KEGG's general ones. This genome's genes are matched to them by orthology.

Reactions
  L-Tyrosine <=> 3-(4-Hydroxyphenyl)pyruvate. L-Tyrosine + 2-Oxoglutarate <=> 3-(4-Hydroxyphenyl)pyruvate + L-Glutamate (R00734, EC 2.6.1.57, 2.6.1.9). Catalysed by histidinol-phosphate aminotransferase: hisC (HMPREF9154_1664); aromatic-amino-acid transaminase: HMPREF9154_1944.
  Prephenate => 3-(4-Hydroxyphenyl)pyruvate. Prephenate + NAD+ <=> 3-(4-Hydroxyphenyl)pyruvate + CO2 + NADH + H+ (R01728, EC 1.3.1.12). Catalysed by prephenate dehydrogenase: HMPREF9154_1605.

This pathway is Novobiocin biosynthesis - Pseudopropionibacterium propionicum.
KEGG pathway ppc00401
Class: Metabolism > Biosynthesis of other secondary metabolites
